# RNA processing > pre-mRNA splicing > spliceosome assembly and disassembly > RNA helicase activities

Organism: Miscanthus sinensis
Source: MapMan bin assignment (PLAZA 5.0)

RNA processing > pre-mRNA splicing > spliceosome assembly and disassembly > RNA helicase activities > RNA helicase (Sub2) (3):
- Misin05G176000
- Misin17G269200
- Misin16G261100

RNA processing > pre-mRNA splicing > spliceosome assembly and disassembly > RNA helicase activities > RNA helicase (Prp5) (4):
Misin07G163900 Misin07G188300 Misin13G015500 Misin13G032800

RNA processing > pre-mRNA splicing > spliceosome assembly and disassembly > RNA helicase activities > RNA helicase (Prp28) (4):
- Misin13G149400
- Misin10G158900
- Misin01G110600
- Misin02G097800

RNA processing > pre-mRNA splicing > spliceosome assembly and disassembly > RNA helicase activities > RNA helicase (Brr2) (6):
Misin01G438900 Misin02G430300 Misin03G363400 Misin07G007300 Misin07G007400 Misin08G003100

RNA processing > pre-mRNA splicing > spliceosome assembly and disassembly > RNA helicase activities > RNA helicase (Prp2) (4):
- Misin16G128700
- Misin07G359700
- Misin17G128400
- Misin05G122900

RNA processing > pre-mRNA splicing > spliceosome assembly and disassembly > RNA helicase activities > RNA helicase (Prp22) (2):
Misin05G406300, Misin06G373200

Identifier: 16.2.7.1
Parent bin: RNA processing > pre-mRNA splicing > spliceosome assembly and disassembly
Child terms with annotated genes: RNA processing > pre-mRNA splicing > spliceosome assembly and disassembly > RNA helicase activities > RNA helicase (Sub2) (3); RNA processing > pre-mRNA splicing > spliceosome assembly and disassembly > RNA helicase activities > RNA helicase (Prp5) (4); RNA processing > pre-mRNA splicing > spliceosome assembly and disassembly > RNA helicase activities > RNA helicase (Prp28) (4); RNA processing > pre-mRNA splicing > spliceosome assembly and disassembly > RNA helicase activities > RNA helicase (Brr2) (6); RNA processing > pre-mRNA splicing > spliceosome assembly and disassembly > RNA helicase activities > RNA helicase (Prp2) (4); RNA processing > pre-mRNA splicing > spliceosome assembly and disassembly > RNA helicase activities > RNA helicase (Prp22) (2)
